Organism: Amaranthus hypochondriacus
Source: AhypochondriacusCyc enzyme list, placed on PMN pathways by enzyme name (computationally predicted pathway/genome database)

Reaction steps:
1. S-adenosyl-L-methionine + (E)-caffeoyl-CoA => H+ + feruloyl-CoA + S-adenosyl-L-homocysteine (EC 2.1.1.104)
   enzyme: caffeoyl-CoA O-methyltransferase, encoded by AH000953, AH001628, AH014247, AH006122, AH009479, AH002680
2. feruloyl-CoA + 2-oxoglutarate + dioxygen => 6'-hydroxyferuloyl-CoA + succinate + CO2 (EC 1.14.11)
   enzyme: 4-feruloyl 2-hydroxylase, encoded by AH004445, AH014843, AH013983, AH021420, AH015641
3. 6'-hydroxyferuloyl-CoA => scopoletin + coenzyme A (spontaneous)

Genes (11): AH000953, AH001628, AH014247, AH006122, AH009479, AH002680, AH004445, AH014843, AH013983, AH021420, AH015641

Pathway name: scopoletin biosynthesis

Identifier: PWY-6792
Pathway class: Coumarins Biosynthesis
Linked pathways: (E)-caffeoyl-CoA -> phenylpropanoid biosynthesis
Evidence in the reference record: experimental
References: PMID 18547395

Summary (from the reference record of this pathway):
Scopoletin (7-hydroxy-6-methoxy coumarin) is a hydroxycoumarin. It is found in a number of plant species including Arabidopsis, cassava, sweet potato, sunflower, cotton and tobacco [PMID 19004461, 18547395]. Scopoletin is thought to be involved in plant defense responses. In tobacco, accumulation of scopoletin was shown to strongly correlate with tobacco mosaic virus-induced localized acquired resistance [PMID 12060240]. Scopoletin was indicated to have many pharmacological effects as well, such as antidepressant [PMID 20599906], anti-arthritic [PMID 21078410], anti-gastro-esophageal inflammatory [PMID 21163341], potential in ameliorate insulin resistance [PMID 20886413], and potential in treatment of hypertriglyceridemia [PMID 17786283]. In addition, it was also shown to have antitermite activity [PMID 20563628]. The biosynthesis pathway leading to scopoletin in plants is still largely unclear. Genetic and biochemical evidence in Arabidopsis supports that, in this plant, scopoletin is derived from feruloyl-CoA, not ferulate [PMID 18547395] as previously thought. A 2-oxoglutarate-dependent dioxygenase is responsible for the ortho-hydroxylation of feruloyl-CoA, an important branch point from lignin biosynthesis. Ortho-hydroxylation of the feruloyl-CoA aromatic ring is followed by trans-cis isomerization of the side chain, and subsequent lactonization to close the ring and yield scopoletin. The mechanism of the E-Z isomerization step in the biosynthesis of coumarins varies between genera or even species, for being either light-dependent photoisomerization or light-independent enzyme catalyzed isomerization [PMID 19004461]. It is not clear what mechanism is involved in the above depicted scopoletin biosynthesis pathway in Arabidopsis.
